TCA cycle, glyoxylate bypass in Mycobacterium leprae TN

Genome GCF_000195855.1 (Actinomycetota); 2 of 2 orthologous groups present.

- AceA, Isocitrate lyase (COG2224; EC 4.1.3.1): ML_RS10170 (WP_041323098.1, 762 aa)
- AceB, Malate synthase (COG2225; EC 2.3.3.9): ML_RS10570 (WP_010908699.1, 731 aa)
